MapMan bin: RNA processing > organelle machinery
Species: Brassica napus
Database: MapMan bin assignment (PLAZA 5.0)
Identifier: 16.11
Parent bin: RNA processing
Child terms with annotated genes: RNA processing > organelle machinery > ribonuclease activities (35); RNA processing > organelle machinery > plastidial mRNA stabilisation (22); RNA processing > organelle machinery > RNA modification (220); RNA processing > organelle machinery > pre-mRNA splicing (89); RNA processing > organelle machinery > post-transcriptional gene expression regulation (24)

RNA processing > organelle machinery > ribonuclease activities (35):
A02p43420, A03p06680, A03p33360, A04p00260, A04p20080, A05p34310, A05p35680, A05p43660, A06p06060, A06p06080, A06p30050, A07p06760, A08p00940, A08p18690, A09p65530, A10p24050, A10p27620, A10p33370, C02p63520, C03p07710, C03p40600, C03p63160, C03p88050, C03p92270, C04p30080,
C04p55760, C05p07330, C05p52090, C05p54090, C05p63240, C07p10340, C08p49510, C09p62520, C09p67680, C09p74280

RNA processing > organelle machinery > plastidial mRNA stabilisation (22):
- A01p16080
- A03p20540
- A03p48840
- A03p55500
- A03p55520
- A04p07050
- A04p26900
- A04p28430
- A05p08670
- A07p21650
- A08p21380
- A09p46470
- C01p20070
- C03p24140
- C04p10770
- C04p40640
- C04p64290
- C04p65740
- C06p21280
- C07p46930
- C07p53770
- C08p28820

RNA processing > organelle machinery > RNA modification (220):
A01p05920, A01p05940, A01p07410, A01p10770, A01p11820, A01p12640, A01p26010, A01p38910, A01p39350, A01p39750, A02p11310, A02p15280, A02p17820, A02p19200, A02p33200, A02p34780, A03p03750, A03p03880, A03p07410, A03p08490, A03p14590, A03p19110, A03p34890, A03p36200, A03p39090,
A03p44000, A03p44990, A03p45550, A03p46730, A03p49250, A03p51370, A03p52250, A03p60260, A03p66170, A04p25740, A04p26790, A05p03750, A05p05380, A05p10520, A05p10680, A05p12090, A05p15570, A05p16570, A05p16770, A05p19700, A05p19710, A05p26010, A05p27780, A05p30600, A05p31810,
A05p33800, A05p34420, A05p36690, A05p37880, A05p42340, A05p43730, A06p04370, A06p05140, A06p07690, A06p08070, A06p11540, A06p11570, A06p13530, A06p15840, A06p27700, A06p31190, A06p38770, A06p38810, A06p42820, A06p47470, A07p05440, A07p17460, A07p26600, A07p30180, A07p37090,
A07p38730, A07p40070, A07p40370, A07p43250, A08p02940, A08p06540, A08p06580, A08p10290, A08p23010, A08p26940, A08p32570, A08p33470, A08p36300, A09p07200, A09p14820, A09p16480, A09p19030, A09p19240, A09p41080, A09p50310, A09p55550, A09p55590, A09p58860, A10p10170, A10p11860,
A10p13000, A10p20670, A10p21660, A10p24940, A10p26780, A10p29860, BNapus_Darmor_BZH_scaffold_117p00090, BNapus_Darmor_BZH_scaffold_208p00130, C01p06540, C01p06550, C01p08180, C01p12730, C01p14020, C01p15230, C01p33070, C01p50170, C01p50720, C02p18690, C02p23120, C02p25130, C02p29630, C02p31790, C02p51010, C02p53340, C03p04230,
C03p04390, C03p09890, C03p17030, C03p21900, C03p22330, C03p22710, C03p42460, C03p43840, C03p47370, C03p54350, C03p55870, C03p56550, C03p66280, C03p72950, C03p78800, C03p82690, C03p89920, C03p89940, C04p04450, C04p06310, C04p12940, C04p13770, C04p15660, C04p21030, C04p26240,
C04p29900, C04p62960, C04p64190, C05p06110, C05p09280, C05p09650, C05p13640, C05p13720, C05p16030, C05p18160, C05p32860, C05p32870, C05p40430, C05p43120, C05p46480, C05p48280, C05p50810, C05p52180, C05p55140, C05p56670, C05p61950, C05p63310, C06p03160, C06p16880, C06p17190,
C06p17210, C06p29070, C06p34880, C06p44690, C06p46890, C06p48420, C06p48720, C06p51930, C07p08150, C07p08730, C07p25390, C07p26750, C07p27730, C07p34260, C07p39510, C07p44770, C07p47310, C07p47680, C07p49780, C07p50680, C07p58170, C08p02220, C08p07600, C08p14490, C08p15720,
C08p22880, C08p24140, C08p32840, C08p38540, C08p38580, C08p42190, C09p08040, C09p17940, C09p20040, C09p23850, C09p24250, C09p42140, C09p44900, C09p46720, C09p47800, C09p57460, C09p59360, C09p63810, C09p65920, C09p70230

RNA processing > organelle machinery > pre-mRNA splicing (89):
- A01p01450
- A01p16560
- A01p23220
- A01p25010
- A01p25040
- A01p32850
- A02p03420
- A02p09990
- A02p13610
- A02p35540
- A02p39350
- A02p43270
- A03p39640
- A03p46560
- A04p29790
- A05p04170
- A05p19210
- A05p25610
- A05p26460
- A05p44610
- A06p06610
- A06p14500
- A06p20680
- A06p20770
- A06p36800
- A06p41080
- A06p45460
- A07p00620
- A07p04960
- A07p19670
- A07p31180
- A07p36480
- A07p40160
- A07p40530
- A09p00250
- A09p00640
- A09p02310
- A09p05790
- A09p36490
- A09p41230
- A09p53410
- A10p04990
- A10p22910
- A10p32060
- C01p01620
- C01p20770
- C01p28860
- C01p31240
- C01p31270
- C01p41940
- C02p08180
- C02p16570
- C02p21950
- C02p54320
- C02p59080
- C02p63290
- C03p48040
- C03p70950
- C03p71020
- C04p04940
- C04p67050
- C05p04580
- C05p08020
- C05p16720
- C05p22700
- C05p28800
- C05p39830
- C05p41050
- C06p13600
- C06p18100
- C06p21390
- C06p36230
- C06p43940
- C06p48510
- C06p48920
- C07p01140
- C07p07940
- C07p30510
- C07p36660
- C07p41690
- C07p44630
- C08p36220
- C09p00220
- C09p00880
- C09p02420
- C09p06400
- C09p60860
- C09p72780
- C09p75200

RNA processing > organelle machinery > post-transcriptional gene expression regulation (24):
A01p21210, A03p65890, A05p32690, A05p39410, A06p32850, A06p33070, A06p45860, A07p05480, A07p37870, A08p12230, A09p35810, A09p51470, A10p05290, C01p26510, C03p59390, C04p25410, C05p04890, C05p29670, C05p49400, C05p58440, C06p45770, C07p08810, C07p29780, C08p34230
